Solute transport > carrier-mediated transport > DMT superfamily > NST-TPT group > phosphometabolite transporter (KVAG)
Allium sativum, MapMan bin assignment (PLAZA 5.0)

Identifier: 24.2.1.1.2
Parent bin: Solute transport > carrier-mediated transport > DMT superfamily > NST-TPT group

Genes assigned to this bin (2):
- Asa4G05321
- Asa4G05337
